Organism: Echinostoma caproni. Proteins placed by automatic annotation (unreviewed entries).

Sub-pathway: creatine from L-arginine and glycine
Step 1 of 2: glycine amidinotransferase (EC 2.1.4.1). Genes: ECPE_LOCUS6273 (A0A183AH38)
  L-arginine + glycine = guanidinoacetate + L-ornithine [RHEA:13201]

Pathway: creatine biosynthesis (amine and polyamine biosynthesis) in Echinostoma caproni.
